A KEGG organism pathway
Organism: Vibrio furnissii (Prokaryotes > Bacteria > other Gammaproteobacteria > Vibrio)
Genes are placed on KEGG's reference pathway by orthology. The organism may not use every step.

[Genes]
* vfu_A00969: dinucleoside polyphosphate hydrolase [K08311; EC 3.6.1.-]
* vfu_A01300: ribonuclease E [K08300; EC 3.1.26.12]
* vfu_A00060: ATP-dependent RNA helicase RhlB [K03732; EC 5.6.2.7]
* vfu_A00846: Enolase (2-phosphoglycerate dehydratase) (2-phospho-D-glycerate hydro-lyase) [K01689; EC 4.2.1.11]
* vfu_A00944: polyribonucleotide nucleotidyltransferase [K00962; EC 2.7.7.8]
* vfu_A01441: hypothetical protein [K11927; EC 5.6.2.7]
* vfu_B01397: DEAD-box ATP dependent DNA helicase [K11927; EC 5.6.2.7]
* vfu_B01340: DEAD-box ATP dependent DNA helicase [K11927; EC 5.6.2.7]
* vfu_B00959: ATP-dependent RNA helicase RhlE [K11927; EC 5.6.2.7]
* vfu_A00663: ribonuclease R [K12573; EC 3.1.13.1]
* vfu_A00664: ribonuclease R [K12573; EC 3.1.13.1]
* vfu_B00040: ATP-dependent RNA helicase DeaD [K05592; EC 5.6.2.7]
* vfu_A00219: ATP-dependent DNA helicase RecQ [K03654; EC 5.6.2.4]
* vfu_A00058: transcription termination factor Rho [K03628]
* vfu_A00576: 6-phosphofructokinase [K00850; EC 2.7.1.11]
* vfu_A02728: heat shock protein 70 [K04043]
* vfu_A00602: chaperonin GroEL [K04077; EC 5.6.1.7]
* vfu_B00631: chaperonin GroEL [K04077; EC 5.6.1.7]
* vfu_A00015: RNA-binding protein Hfq [K03666]
* vfu_A02809: polyphosphate kinase [K00937; EC 2.7.4.1]
* vfu_A02804: polyphosphate kinase 2 [K22468; EC 2.7.4.34]
* vfu_A00892: polyA polymerase [K00970; EC 2.7.7.19]

The pathway described above: RNA degradation - Vibrio furnissii
KEGG pathway vfu03018
Class: Genetic Information Processing > Folding, sorting and degradation

The correct processing, quality control and turnover of cellular RNA molecules are critical to many aspects in the expression of genetic information. In eukaryotes, two major pathways of mRNA decay exist and both pathways are initiated by poly(A) shortening of the mRNA. In the 5' to 3' pathway, this is followed by decapping which then permits the 5' to 3' exonucleolytic degradation of transcripts. In the 3' to 5' pathway, the exosome, a large multisubunit complex, plays a key role. The exosome exists in archaeal cells, too. In bacteria, endoribonuclease E, a key enzyme involved in RNA decay and processing, organizes a protein complex called degradosome. RNase E or R interacts with the phosphate-dependent exoribonuclease polynucleotide phosphorylase, DEAD-box helicases, and additional factors in the RNA-degrading complex.
